D-alanine biosynthesis in Persicimonas caeni

Class: Amino-acid biosynthesis. Proteins placed by automatic annotation (unreviewed entries).

Sub-pathway: D-alanine from L-alanine
Step 1 of 1: alanine racemase (EC 5.1.1.1). Genes: alr (FIV42_13065, A0A4Y6PTI8)
  L-alanine = D-alanine [RHEA:20249]
